Pathway: Nucleotide excision repair - Candidatus Wolfebacteria bacterium GW2011_GWB1_47_1
KEGG pathway pwo03420
Organism: Candidatus Wolfebacteria bacterium GW2011_GWB1_47_1 (Prokaryotes > Bacteria > Bacteria incertae sedis > Bacteria candidate phyla)
Projected from a reference pathway through KEGG orthologs, so not all of it need apply to this organism.
Only part of this genome's gene assignments is listed here.
Class: Genetic Information Processing > Replication and repair

Genes:
  ligA (UX70_C0001G0191): ligase protein [K01972; EC 6.5.1.2]
  UX70_C0001G0726: UvrD/REP helicase, DNA helicase II / ATP-dependent DNA helicase PcrA [K03657; EC 5.6.2.4]
  UX70_C0001G0912: ATP-dependent DNA helicase PcrA, DNA helicase II / ATP-dependent DNA helicase PcrA [K03657; EC 5.6.2.4]
  uvrA (UX70_C0001G0647): excinuclease ABC subunit A [K03701]
